Oropetium_20150105_08055 targets (part 1 of 6)
Oropetium thomaeum, PlantRegMap

Method: promoter scan with the factor's binding motif, no further support

Genes with the motif in their promoter (6680):
Oropetium_20150105_00006, Oropetium_20150105_00007, Oropetium_20150105_00010, Oropetium_20150105_00022, Oropetium_20150105_00025, Oropetium_20150105_00026, Oropetium_20150105_00028, Oropetium_20150105_00039, Oropetium_20150105_00040, Oropetium_20150105_00042, Oropetium_20150105_00044, Oropetium_20150105_00050, Oropetium_20150105_00051, Oropetium_20150105_00053, Oropetium_20150105_00062, Oropetium_20150105_00064, Oropetium_20150105_00071, Oropetium_20150105_00075, Oropetium_20150105_00080, Oropetium_20150105_00098, Oropetium_20150105_00100, Oropetium_20150105_00101, Oropetium_20150105_00102, Oropetium_20150105_00105, Oropetium_20150105_00118,
Oropetium_20150105_00128, Oropetium_20150105_00130, Oropetium_20150105_00137, Oropetium_20150105_00138, Oropetium_20150105_00149, Oropetium_20150105_00150, Oropetium_20150105_00151, Oropetium_20150105_00156, Oropetium_20150105_00160, Oropetium_20150105_00167, Oropetium_20150105_00172, Oropetium_20150105_00175, Oropetium_20150105_00176, Oropetium_20150105_00178, Oropetium_20150105_00181, Oropetium_20150105_00185, Oropetium_20150105_00186, Oropetium_20150105_00188, Oropetium_20150105_00189, Oropetium_20150105_00191, Oropetium_20150105_00195, Oropetium_20150105_00196, Oropetium_20150105_00205, Oropetium_20150105_00212, Oropetium_20150105_00213,
Oropetium_20150105_00214, Oropetium_20150105_00215, Oropetium_20150105_00220, Oropetium_20150105_00222, Oropetium_20150105_00226, Oropetium_20150105_00233, Oropetium_20150105_00235, Oropetium_20150105_00239, Oropetium_20150105_00240, Oropetium_20150105_00241, Oropetium_20150105_00242, Oropetium_20150105_00243, Oropetium_20150105_00244, Oropetium_20150105_00245, Oropetium_20150105_00249, Oropetium_20150105_00250, Oropetium_20150105_00254, Oropetium_20150105_00268, Oropetium_20150105_00270, Oropetium_20150105_00272, Oropetium_20150105_00274, Oropetium_20150105_00280, Oropetium_20150105_00282, Oropetium_20150105_00287, Oropetium_20150105_00293,
Oropetium_20150105_00294, Oropetium_20150105_00298, Oropetium_20150105_00301, Oropetium_20150105_00317, Oropetium_20150105_00319, Oropetium_20150105_00321, Oropetium_20150105_00322, Oropetium_20150105_00330, Oropetium_20150105_00335, Oropetium_20150105_00339, Oropetium_20150105_00343, Oropetium_20150105_00350, Oropetium_20150105_00351, Oropetium_20150105_00352, Oropetium_20150105_00354, Oropetium_20150105_00357, Oropetium_20150105_00358, Oropetium_20150105_00363, Oropetium_20150105_00364, Oropetium_20150105_00368, Oropetium_20150105_00377, Oropetium_20150105_00378, Oropetium_20150105_00382, Oropetium_20150105_00394, Oropetium_20150105_00400,
Oropetium_20150105_00411, Oropetium_20150105_00412, Oropetium_20150105_00413, Oropetium_20150105_00414, Oropetium_20150105_00415, Oropetium_20150105_00423, Oropetium_20150105_00425, Oropetium_20150105_00427, Oropetium_20150105_00428, Oropetium_20150105_00429, Oropetium_20150105_00437, Oropetium_20150105_00440, Oropetium_20150105_00446, Oropetium_20150105_00449, Oropetium_20150105_00456, Oropetium_20150105_00457, Oropetium_20150105_00462, Oropetium_20150105_00481, Oropetium_20150105_00487, Oropetium_20150105_00493, Oropetium_20150105_00507, Oropetium_20150105_00508, Oropetium_20150105_00509, Oropetium_20150105_00510, Oropetium_20150105_00531,
Oropetium_20150105_00534, Oropetium_20150105_00545, Oropetium_20150105_00552, Oropetium_20150105_00553, Oropetium_20150105_00556, Oropetium_20150105_00559, Oropetium_20150105_00562, Oropetium_20150105_00563, Oropetium_20150105_00564, Oropetium_20150105_00566, Oropetium_20150105_00583, Oropetium_20150105_00584, Oropetium_20150105_00588, Oropetium_20150105_00589, Oropetium_20150105_00592, Oropetium_20150105_00594, Oropetium_20150105_00595, Oropetium_20150105_00602, Oropetium_20150105_00604, Oropetium_20150105_00605, Oropetium_20150105_00606, Oropetium_20150105_00610, Oropetium_20150105_00612, Oropetium_20150105_00613, Oropetium_20150105_00616,
Oropetium_20150105_00619, Oropetium_20150105_00621, Oropetium_20150105_00622, Oropetium_20150105_00623, Oropetium_20150105_00627, Oropetium_20150105_00628, Oropetium_20150105_00637, Oropetium_20150105_00638, Oropetium_20150105_00640, Oropetium_20150105_00646, Oropetium_20150105_00648, Oropetium_20150105_00650, Oropetium_20150105_00653, Oropetium_20150105_00654, Oropetium_20150105_00658, Oropetium_20150105_00659, Oropetium_20150105_00665, Oropetium_20150105_00668, Oropetium_20150105_00672, Oropetium_20150105_00673, Oropetium_20150105_00675, Oropetium_20150105_00682, Oropetium_20150105_00685, Oropetium_20150105_00686, Oropetium_20150105_00687,
Oropetium_20150105_00688, Oropetium_20150105_00689, Oropetium_20150105_00690, Oropetium_20150105_00692, Oropetium_20150105_00693, Oropetium_20150105_00696, Oropetium_20150105_00715, Oropetium_20150105_00716, Oropetium_20150105_00717, Oropetium_20150105_00718, Oropetium_20150105_00723, Oropetium_20150105_00729, Oropetium_20150105_00736, Oropetium_20150105_00761, Oropetium_20150105_00765, Oropetium_20150105_00767, Oropetium_20150105_00770, Oropetium_20150105_00771, Oropetium_20150105_00772, Oropetium_20150105_00775, Oropetium_20150105_00780, Oropetium_20150105_00791, Oropetium_20150105_00818, Oropetium_20150105_00822, Oropetium_20150105_00830,
Oropetium_20150105_00833, Oropetium_20150105_00834, Oropetium_20150105_00847, Oropetium_20150105_00849, Oropetium_20150105_00850, Oropetium_20150105_00853, Oropetium_20150105_00857, Oropetium_20150105_00858, Oropetium_20150105_00860, Oropetium_20150105_00868, Oropetium_20150105_00869, Oropetium_20150105_00874, Oropetium_20150105_00875, Oropetium_20150105_00878, Oropetium_20150105_00880, Oropetium_20150105_00893, Oropetium_20150105_00895, Oropetium_20150105_00897, Oropetium_20150105_00903, Oropetium_20150105_00914, Oropetium_20150105_00918, Oropetium_20150105_00924, Oropetium_20150105_00928, Oropetium_20150105_00930, Oropetium_20150105_00939,
Oropetium_20150105_00940, Oropetium_20150105_00945, Oropetium_20150105_00946, Oropetium_20150105_00955, Oropetium_20150105_00956, Oropetium_20150105_00961, Oropetium_20150105_00964, Oropetium_20150105_00968, Oropetium_20150105_00971, Oropetium_20150105_00973, Oropetium_20150105_00974, Oropetium_20150105_00975, Oropetium_20150105_00977, Oropetium_20150105_00978, Oropetium_20150105_00982, Oropetium_20150105_00985, Oropetium_20150105_00987, Oropetium_20150105_00988, Oropetium_20150105_00992, Oropetium_20150105_00993, Oropetium_20150105_00995, Oropetium_20150105_00996, Oropetium_20150105_01001, Oropetium_20150105_01002, Oropetium_20150105_01012,
Oropetium_20150105_01015, Oropetium_20150105_01020, Oropetium_20150105_01021, Oropetium_20150105_01025, Oropetium_20150105_01029, Oropetium_20150105_01030, Oropetium_20150105_01035, Oropetium_20150105_01036, Oropetium_20150105_01043, Oropetium_20150105_01048, Oropetium_20150105_01049, Oropetium_20150105_01055, Oropetium_20150105_01059, Oropetium_20150105_01065, Oropetium_20150105_01077, Oropetium_20150105_01084, Oropetium_20150105_01087, Oropetium_20150105_01100, Oropetium_20150105_01102, Oropetium_20150105_01105, Oropetium_20150105_01109, Oropetium_20150105_01112, Oropetium_20150105_01114, Oropetium_20150105_01119, Oropetium_20150105_01123,
Oropetium_20150105_01127, Oropetium_20150105_01130, Oropetium_20150105_01141, Oropetium_20150105_01145, Oropetium_20150105_01147, Oropetium_20150105_01155, Oropetium_20150105_01157, Oropetium_20150105_01170, Oropetium_20150105_01171, Oropetium_20150105_01172, Oropetium_20150105_01177, Oropetium_20150105_01180, Oropetium_20150105_01181, Oropetium_20150105_01183, Oropetium_20150105_01202, Oropetium_20150105_01205, Oropetium_20150105_01207, Oropetium_20150105_01211, Oropetium_20150105_01220, Oropetium_20150105_01225, Oropetium_20150105_01226, Oropetium_20150105_01227, Oropetium_20150105_01230, Oropetium_20150105_01235, Oropetium_20150105_01237,
Oropetium_20150105_01238, Oropetium_20150105_01244, Oropetium_20150105_01245, Oropetium_20150105_01246, Oropetium_20150105_01252, Oropetium_20150105_01256, Oropetium_20150105_01262, Oropetium_20150105_01263, Oropetium_20150105_01264, Oropetium_20150105_01266, Oropetium_20150105_01277, Oropetium_20150105_01281, Oropetium_20150105_01283, Oropetium_20150105_01284, Oropetium_20150105_01285, Oropetium_20150105_01290, Oropetium_20150105_01304, Oropetium_20150105_01307, Oropetium_20150105_01309, Oropetium_20150105_01310, Oropetium_20150105_01311, Oropetium_20150105_01318, Oropetium_20150105_01327, Oropetium_20150105_01329, Oropetium_20150105_01333,
Oropetium_20150105_01336, Oropetium_20150105_01338, Oropetium_20150105_01339, Oropetium_20150105_01340, Oropetium_20150105_01350, Oropetium_20150105_01356, Oropetium_20150105_01369, Oropetium_20150105_01377, Oropetium_20150105_01389, Oropetium_20150105_01390, Oropetium_20150105_01410, Oropetium_20150105_01418, Oropetium_20150105_01419, Oropetium_20150105_01423, Oropetium_20150105_01429, Oropetium_20150105_01430, Oropetium_20150105_01439, Oropetium_20150105_01442, Oropetium_20150105_01450, Oropetium_20150105_01454, Oropetium_20150105_01476, Oropetium_20150105_01480, Oropetium_20150105_01483, Oropetium_20150105_01487, Oropetium_20150105_01498,
Oropetium_20150105_01505, Oropetium_20150105_01506, Oropetium_20150105_01512, Oropetium_20150105_01521, Oropetium_20150105_01524, Oropetium_20150105_01527, Oropetium_20150105_01531, Oropetium_20150105_01532, Oropetium_20150105_01534, Oropetium_20150105_01538, Oropetium_20150105_01540, Oropetium_20150105_01546, Oropetium_20150105_01550, Oropetium_20150105_01555, Oropetium_20150105_01560, Oropetium_20150105_01569, Oropetium_20150105_01573, Oropetium_20150105_01576, Oropetium_20150105_01577, Oropetium_20150105_01581, Oropetium_20150105_01601, Oropetium_20150105_01604, Oropetium_20150105_01610, Oropetium_20150105_01615, Oropetium_20150105_01616,
Oropetium_20150105_01624, Oropetium_20150105_01631, Oropetium_20150105_01632, Oropetium_20150105_01637, Oropetium_20150105_01639, Oropetium_20150105_01640, Oropetium_20150105_01644, Oropetium_20150105_01645, Oropetium_20150105_01650, Oropetium_20150105_01651, Oropetium_20150105_01652, Oropetium_20150105_01655, Oropetium_20150105_01657, Oropetium_20150105_01660, Oropetium_20150105_01671, Oropetium_20150105_01674, Oropetium_20150105_01675, Oropetium_20150105_01688, Oropetium_20150105_01692, Oropetium_20150105_01693, Oropetium_20150105_01694, Oropetium_20150105_01696, Oropetium_20150105_01702, Oropetium_20150105_01704, Oropetium_20150105_01705,
Oropetium_20150105_01711, Oropetium_20150105_01714, Oropetium_20150105_01716, Oropetium_20150105_01717, Oropetium_20150105_01718, Oropetium_20150105_01731, Oropetium_20150105_01734, Oropetium_20150105_01741, Oropetium_20150105_01742, Oropetium_20150105_01745, Oropetium_20150105_01761, Oropetium_20150105_01765, Oropetium_20150105_01767, Oropetium_20150105_01768, Oropetium_20150105_01770, Oropetium_20150105_01771, Oropetium_20150105_01776, Oropetium_20150105_01778, Oropetium_20150105_01779, Oropetium_20150105_01782, Oropetium_20150105_01785, Oropetium_20150105_01786, Oropetium_20150105_01796, Oropetium_20150105_01800, Oropetium_20150105_01802,
Oropetium_20150105_01805, Oropetium_20150105_01806, Oropetium_20150105_01808, Oropetium_20150105_01816, Oropetium_20150105_01817, Oropetium_20150105_01818, Oropetium_20150105_01827, Oropetium_20150105_01836, Oropetium_20150105_01837, Oropetium_20150105_01839, Oropetium_20150105_01841, Oropetium_20150105_01860, Oropetium_20150105_01868, Oropetium_20150105_01869, Oropetium_20150105_01870, Oropetium_20150105_01876, Oropetium_20150105_01879, Oropetium_20150105_01882, Oropetium_20150105_01886, Oropetium_20150105_01891, Oropetium_20150105_01896, Oropetium_20150105_01902, Oropetium_20150105_01908, Oropetium_20150105_01917, Oropetium_20150105_01921,
Oropetium_20150105_01926, Oropetium_20150105_01928, Oropetium_20150105_01929, Oropetium_20150105_01930, Oropetium_20150105_01931, Oropetium_20150105_01936, Oropetium_20150105_01937, Oropetium_20150105_01945, Oropetium_20150105_01955, Oropetium_20150105_01957, Oropetium_20150105_01963, Oropetium_20150105_01964, Oropetium_20150105_01971, Oropetium_20150105_01978, Oropetium_20150105_01981, Oropetium_20150105_01982, Oropetium_20150105_01986, Oropetium_20150105_01990, Oropetium_20150105_01991, Oropetium_20150105_02002, Oropetium_20150105_02004, Oropetium_20150105_02009, Oropetium_20150105_02017, Oropetium_20150105_02018, Oropetium_20150105_02019,
Oropetium_20150105_02026, Oropetium_20150105_02031, Oropetium_20150105_02033, Oropetium_20150105_02035, Oropetium_20150105_02036, Oropetium_20150105_02038, Oropetium_20150105_02039, Oropetium_20150105_02047, Oropetium_20150105_02052, Oropetium_20150105_02053, Oropetium_20150105_02054, Oropetium_20150105_02069, Oropetium_20150105_02071, Oropetium_20150105_02074, Oropetium_20150105_02076, Oropetium_20150105_02080, Oropetium_20150105_02086, Oropetium_20150105_02087, Oropetium_20150105_02088, Oropetium_20150105_02090, Oropetium_20150105_02096, Oropetium_20150105_02112, Oropetium_20150105_02116, Oropetium_20150105_02126, Oropetium_20150105_02131,
Oropetium_20150105_02133, Oropetium_20150105_02134, Oropetium_20150105_02135, Oropetium_20150105_02138, Oropetium_20150105_02149, Oropetium_20150105_02157, Oropetium_20150105_02158, Oropetium_20150105_02167, Oropetium_20150105_02180, Oropetium_20150105_02182, Oropetium_20150105_02184, Oropetium_20150105_02185, Oropetium_20150105_02189, Oropetium_20150105_02191, Oropetium_20150105_02206, Oropetium_20150105_02210, Oropetium_20150105_02212, Oropetium_20150105_02215, Oropetium_20150105_02217, Oropetium_20150105_02218, Oropetium_20150105_02220, Oropetium_20150105_02224, Oropetium_20150105_02225, Oropetium_20150105_02237, Oropetium_20150105_02238,
Oropetium_20150105_02253, Oropetium_20150105_02262, Oropetium_20150105_02263, Oropetium_20150105_02266, Oropetium_20150105_02277, Oropetium_20150105_02286, Oropetium_20150105_02292, Oropetium_20150105_02298, Oropetium_20150105_02302, Oropetium_20150105_02303, Oropetium_20150105_02305, Oropetium_20150105_02311, Oropetium_20150105_02314, Oropetium_20150105_02315, Oropetium_20150105_02317, Oropetium_20150105_02318, Oropetium_20150105_02332, Oropetium_20150105_02333, Oropetium_20150105_02334, Oropetium_20150105_02336, Oropetium_20150105_02337, Oropetium_20150105_02347, Oropetium_20150105_02348, Oropetium_20150105_02357, Oropetium_20150105_02358,
Oropetium_20150105_02367, Oropetium_20150105_02370, Oropetium_20150105_02371, Oropetium_20150105_02374, Oropetium_20150105_02399, Oropetium_20150105_02403, Oropetium_20150105_02429, Oropetium_20150105_02432, Oropetium_20150105_02435, Oropetium_20150105_02444, Oropetium_20150105_02447, Oropetium_20150105_02450, Oropetium_20150105_02457, Oropetium_20150105_02459, Oropetium_20150105_02477, Oropetium_20150105_02482, Oropetium_20150105_02484, Oropetium_20150105_02493, Oropetium_20150105_02494, Oropetium_20150105_02501, Oropetium_20150105_02504, Oropetium_20150105_02505, Oropetium_20150105_02506, Oropetium_20150105_02507, Oropetium_20150105_02509,
Oropetium_20150105_02510, Oropetium_20150105_02511, Oropetium_20150105_02512, Oropetium_20150105_02514, Oropetium_20150105_02521, Oropetium_20150105_02529, Oropetium_20150105_02530, Oropetium_20150105_02531, Oropetium_20150105_02541, Oropetium_20150105_02544, Oropetium_20150105_02545, Oropetium_20150105_02546, Oropetium_20150105_02549, Oropetium_20150105_02559, Oropetium_20150105_02563, Oropetium_20150105_02567, Oropetium_20150105_02568, Oropetium_20150105_02570, Oropetium_20150105_02576, Oropetium_20150105_02578, Oropetium_20150105_02581, Oropetium_20150105_02584, Oropetium_20150105_02587, Oropetium_20150105_02588, Oropetium_20150105_02589,
Oropetium_20150105_02592, Oropetium_20150105_02593, Oropetium_20150105_02596, Oropetium_20150105_02602, Oropetium_20150105_02605, Oropetium_20150105_02611, Oropetium_20150105_02612, Oropetium_20150105_02614, Oropetium_20150105_02617, Oropetium_20150105_02620, Oropetium_20150105_02621, Oropetium_20150105_02624, Oropetium_20150105_02630, Oropetium_20150105_02631, Oropetium_20150105_02632, Oropetium_20150105_02636, Oropetium_20150105_02639, Oropetium_20150105_02643, Oropetium_20150105_02645, Oropetium_20150105_02664, Oropetium_20150105_02673, Oropetium_20150105_02675, Oropetium_20150105_02681, Oropetium_20150105_02682, Oropetium_20150105_02684,
Oropetium_20150105_02690, Oropetium_20150105_02695, Oropetium_20150105_02700, Oropetium_20150105_02705, Oropetium_20150105_02706, Oropetium_20150105_02709, Oropetium_20150105_02713, Oropetium_20150105_02715, Oropetium_20150105_02718, Oropetium_20150105_02743, Oropetium_20150105_02745, Oropetium_20150105_02746, Oropetium_20150105_02747, Oropetium_20150105_02752, Oropetium_20150105_02755, Oropetium_20150105_02756, Oropetium_20150105_02757, Oropetium_20150105_02763, Oropetium_20150105_02766, Oropetium_20150105_02770, Oropetium_20150105_02774, Oropetium_20150105_02775, Oropetium_20150105_02778, Oropetium_20150105_02789, Oropetium_20150105_02801,
Oropetium_20150105_02809, Oropetium_20150105_02821, Oropetium_20150105_02828, Oropetium_20150105_02831, Oropetium_20150105_02836, Oropetium_20150105_02839, Oropetium_20150105_02848, Oropetium_20150105_02860, Oropetium_20150105_02861, Oropetium_20150105_02862, Oropetium_20150105_02870, Oropetium_20150105_02874, Oropetium_20150105_02875, Oropetium_20150105_02887, Oropetium_20150105_02890, Oropetium_20150105_02893, Oropetium_20150105_02894, Oropetium_20150105_02895, Oropetium_20150105_02897, Oropetium_20150105_02915, Oropetium_20150105_02917, Oropetium_20150105_02929, Oropetium_20150105_02933, Oropetium_20150105_02938, Oropetium_20150105_02939,
Oropetium_20150105_02942, Oropetium_20150105_02943, Oropetium_20150105_02944, Oropetium_20150105_02945, Oropetium_20150105_02946, Oropetium_20150105_02948, Oropetium_20150105_02951, Oropetium_20150105_02969, Oropetium_20150105_02971, Oropetium_20150105_02980, Oropetium_20150105_02982, Oropetium_20150105_02984, Oropetium_20150105_02991, Oropetium_20150105_02993, Oropetium_20150105_02999, Oropetium_20150105_03001, Oropetium_20150105_03003, Oropetium_20150105_03009, Oropetium_20150105_03013, Oropetium_20150105_03023, Oropetium_20150105_03034, Oropetium_20150105_03048, Oropetium_20150105_03050, Oropetium_20150105_03053, Oropetium_20150105_03055,
Oropetium_20150105_03060, Oropetium_20150105_03062, Oropetium_20150105_03064, Oropetium_20150105_03073, Oropetium_20150105_03087, Oropetium_20150105_03090, Oropetium_20150105_03091, Oropetium_20150105_03092, Oropetium_20150105_03093, Oropetium_20150105_03098, Oropetium_20150105_03099, Oropetium_20150105_03102, Oropetium_20150105_03106, Oropetium_20150105_03109, Oropetium_20150105_03112, Oropetium_20150105_03113, Oropetium_20150105_03116, Oropetium_20150105_03121, Oropetium_20150105_03131, Oropetium_20150105_03134, Oropetium_20150105_03136, Oropetium_20150105_03143, Oropetium_20150105_03145, Oropetium_20150105_03146, Oropetium_20150105_03148,
Oropetium_20150105_03149, Oropetium_20150105_03150, Oropetium_20150105_03152, Oropetium_20150105_03158, Oropetium_20150105_03160, Oropetium_20150105_03161, Oropetium_20150105_03162, Oropetium_20150105_03164, Oropetium_20150105_03170, Oropetium_20150105_03174, Oropetium_20150105_03180, Oropetium_20150105_03186, Oropetium_20150105_03187, Oropetium_20150105_03188, Oropetium_20150105_03189, Oropetium_20150105_03198, Oropetium_20150105_03203, Oropetium_20150105_03206, Oropetium_20150105_03211, Oropetium_20150105_03213, Oropetium_20150105_03219, Oropetium_20150105_03220, Oropetium_20150105_03224, Oropetium_20150105_03228, Oropetium_20150105_03230,
Oropetium_20150105_03234, Oropetium_20150105_03240, Oropetium_20150105_03241, Oropetium_20150105_03243, Oropetium_20150105_03260, Oropetium_20150105_03261, Oropetium_20150105_03262, Oropetium_20150105_03263, Oropetium_20150105_03264, Oropetium_20150105_03265, Oropetium_20150105_03270, Oropetium_20150105_03272, Oropetium_20150105_03273, Oropetium_20150105_03276, Oropetium_20150105_03280, Oropetium_20150105_03282, Oropetium_20150105_03290, Oropetium_20150105_03291, Oropetium_20150105_03303, Oropetium_20150105_03305, Oropetium_20150105_03310, Oropetium_20150105_03320, Oropetium_20150105_03321, Oropetium_20150105_03328, Oropetium_20150105_03333,
Oropetium_20150105_03340, Oropetium_20150105_03345, Oropetium_20150105_03347, Oropetium_20150105_03350, Oropetium_20150105_03356, Oropetium_20150105_03358, Oropetium_20150105_03360, Oropetium_20150105_03366, Oropetium_20150105_03367, Oropetium_20150105_03370, Oropetium_20150105_03374, Oropetium_20150105_03375, Oropetium_20150105_03376, Oropetium_20150105_03391, Oropetium_20150105_03393, Oropetium_20150105_03397, Oropetium_20150105_03399, Oropetium_20150105_03400, Oropetium_20150105_03410, Oropetium_20150105_03415, Oropetium_20150105_03425, Oropetium_20150105_03427, Oropetium_20150105_03431, Oropetium_20150105_03432, Oropetium_20150105_03435,
Oropetium_20150105_03436, Oropetium_20150105_03437, Oropetium_20150105_03439, Oropetium_20150105_03440, Oropetium_20150105_03458, Oropetium_20150105_03461, Oropetium_20150105_03463, Oropetium_20150105_03464, Oropetium_20150105_03465, Oropetium_20150105_03466, Oropetium_20150105_03471, Oropetium_20150105_03473, Oropetium_20150105_03478, Oropetium_20150105_03487, Oropetium_20150105_03488, Oropetium_20150105_03490, Oropetium_20150105_03495, Oropetium_20150105_03496, Oropetium_20150105_03504, Oropetium_20150105_03509, Oropetium_20150105_03510, Oropetium_20150105_03514, Oropetium_20150105_03525, Oropetium_20150105_03530, Oropetium_20150105_03531,
Oropetium_20150105_03533, Oropetium_20150105_03534, Oropetium_20150105_03537, Oropetium_20150105_03540, Oropetium_20150105_03547, Oropetium_20150105_03557, Oropetium_20150105_03558, Oropetium_20150105_03560, Oropetium_20150105_03571, Oropetium_20150105_03574, Oropetium_20150105_03575, Oropetium_20150105_03584, Oropetium_20150105_03586, Oropetium_20150105_03589, Oropetium_20150105_03590, Oropetium_20150105_03592, Oropetium_20150105_03599, Oropetium_20150105_03601, Oropetium_20150105_03602, Oropetium_20150105_03608, Oropetium_20150105_03618, Oropetium_20150105_03623, Oropetium_20150105_03627, Oropetium_20150105_03633, Oropetium_20150105_03638,
Oropetium_20150105_03643, Oropetium_20150105_03649, Oropetium_20150105_03654, Oropetium_20150105_03657, Oropetium_20150105_03658, Oropetium_20150105_03659, Oropetium_20150105_03665, Oropetium_20150105_03669, Oropetium_20150105_03672, Oropetium_20150105_03675, Oropetium_20150105_03676, Oropetium_20150105_03678, Oropetium_20150105_03679, Oropetium_20150105_03681, Oropetium_20150105_03687, Oropetium_20150105_03689, Oropetium_20150105_03692, Oropetium_20150105_03701, Oropetium_20150105_03704, Oropetium_20150105_03712, Oropetium_20150105_03717, Oropetium_20150105_03719, Oropetium_20150105_03721, Oropetium_20150105_03723, Oropetium_20150105_03734,
Oropetium_20150105_03737, Oropetium_20150105_03747, Oropetium_20150105_03750, Oropetium_20150105_03751, Oropetium_20150105_03753, Oropetium_20150105_03754, Oropetium_20150105_03756, Oropetium_20150105_03760, Oropetium_20150105_03767, Oropetium_20150105_03769, Oropetium_20150105_03770, Oropetium_20150105_03773, Oropetium_20150105_03778, Oropetium_20150105_03787, Oropetium_20150105_03790, Oropetium_20150105_03791, Oropetium_20150105_03794, Oropetium_20150105_03807, Oropetium_20150105_03822, Oropetium_20150105_03825, Oropetium_20150105_03826, Oropetium_20150105_03836, Oropetium_20150105_03840, Oropetium_20150105_03844, Oropetium_20150105_03851,
Oropetium_20150105_03855, Oropetium_20150105_03856, Oropetium_20150105_03857, Oropetium_20150105_03860, Oropetium_20150105_03866, Oropetium_20150105_03870, Oropetium_20150105_03876, Oropetium_20150105_03881, Oropetium_20150105_03887, Oropetium_20150105_03896, Oropetium_20150105_03897, Oropetium_20150105_03899, Oropetium_20150105_03902, Oropetium_20150105_03917, Oropetium_20150105_03920, Oropetium_20150105_03924, Oropetium_20150105_03925, Oropetium_20150105_03926, Oropetium_20150105_03939, Oropetium_20150105_03941, Oropetium_20150105_03956, Oropetium_20150105_03963, Oropetium_20150105_03965, Oropetium_20150105_03968, Oropetium_20150105_03969,
Oropetium_20150105_03974, Oropetium_20150105_03977, Oropetium_20150105_03981, Oropetium_20150105_03982, Oropetium_20150105_03987, Oropetium_20150105_03991, Oropetium_20150105_03995, Oropetium_20150105_03996, Oropetium_20150105_03998, Oropetium_20150105_03999, Oropetium_20150105_04000, Oropetium_20150105_04001, Oropetium_20150105_04004, Oropetium_20150105_04012, Oropetium_20150105_04026, Oropetium_20150105_04027, Oropetium_20150105_04032, Oropetium_20150105_04037, Oropetium_20150105_04040, Oropetium_20150105_04041, Oropetium_20150105_04042, Oropetium_20150105_04045, Oropetium_20150105_04050, Oropetium_20150105_04052, Oropetium_20150105_04053,
Oropetium_20150105_04054, Oropetium_20150105_04058, Oropetium_20150105_04061, Oropetium_20150105_04062, Oropetium_20150105_04065, Oropetium_20150105_04069, Oropetium_20150105_04072, Oropetium_20150105_04073, Oropetium_20150105_04074, Oropetium_20150105_04077, Oropetium_20150105_04079, Oropetium_20150105_04081, Oropetium_20150105_04089, Oropetium_20150105_04101, Oropetium_20150105_04112, Oropetium_20150105_04119, Oropetium_20150105_04120, Oropetium_20150105_04128, Oropetium_20150105_04133, Oropetium_20150105_04137, Oropetium_20150105_04138, Oropetium_20150105_04141, Oropetium_20150105_04145, Oropetium_20150105_04165, Oropetium_20150105_04167,
Oropetium_20150105_04171, Oropetium_20150105_04172, Oropetium_20150105_04174, Oropetium_20150105_04188, Oropetium_20150105_04194, Oropetium_20150105_04197, Oropetium_20150105_04199, Oropetium_20150105_04201, Oropetium_20150105_04205, Oropetium_20150105_04214, Oropetium_20150105_04218, Oropetium_20150105_04242, Oropetium_20150105_04244, Oropetium_20150105_04247, Oropetium_20150105_04248, Oropetium_20150105_04249, Oropetium_20150105_04251, Oropetium_20150105_04259, Oropetium_20150105_04266, Oropetium_20150105_04272, Oropetium_20150105_04273, Oropetium_20150105_04275, Oropetium_20150105_04279, Oropetium_20150105_04283, Oropetium_20150105_04284,
Oropetium_20150105_04293, Oropetium_20150105_04332, Oropetium_20150105_04333, Oropetium_20150105_04334, Oropetium_20150105_04347, Oropetium_20150105_04354, Oropetium_20150105_04355, Oropetium_20150105_04357, Oropetium_20150105_04359, Oropetium_20150105_04365, Oropetium_20150105_04375, Oropetium_20150105_04378, Oropetium_20150105_04379, Oropetium_20150105_04385, Oropetium_20150105_04387, Oropetium_20150105_04396, Oropetium_20150105_04412, Oropetium_20150105_04416, Oropetium_20150105_04417, Oropetium_20150105_04420, Oropetium_20150105_04431, Oropetium_20150105_04433, Oropetium_20150105_04435, Oropetium_20150105_04438, Oropetium_20150105_04444,
Oropetium_20150105_04451, Oropetium_20150105_04454, Oropetium_20150105_04455, Oropetium_20150105_04460, Oropetium_20150105_04461, Oropetium_20150105_04471, Oropetium_20150105_04473, Oropetium_20150105_04475, Oropetium_20150105_04478, Oropetium_20150105_04479, Oropetium_20150105_04499, Oropetium_20150105_04504, Oropetium_20150105_04505, Oropetium_20150105_04506, Oropetium_20150105_04509, Oropetium_20150105_04510, Oropetium_20150105_04515, Oropetium_20150105_04518, Oropetium_20150105_04519, Oropetium_20150105_04523, Oropetium_20150105_04525, Oropetium_20150105_04530, Oropetium_20150105_04538, Oropetium_20150105_04539, Oropetium_20150105_04540,
Oropetium_20150105_04542, Oropetium_20150105_04543, Oropetium_20150105_04548, Oropetium_20150105_04549, Oropetium_20150105_04555, Oropetium_20150105_04563, Oropetium_20150105_04568, Oropetium_20150105_04570, Oropetium_20150105_04573, Oropetium_20150105_04576, Oropetium_20150105_04582, Oropetium_20150105_04589, Oropetium_20150105_04590, Oropetium_20150105_04593, Oropetium_20150105_04595, Oropetium_20150105_04603, Oropetium_20150105_04604, Oropetium_20150105_04605, Oropetium_20150105_04608, Oropetium_20150105_04614, Oropetium_20150105_04618, Oropetium_20150105_04619, Oropetium_20150105_04623, Oropetium_20150105_04625, Oropetium_20150105_04628,
Oropetium_20150105_04630, Oropetium_20150105_04631, Oropetium_20150105_04632, Oropetium_20150105_04634, Oropetium_20150105_04637, Oropetium_20150105_04639, Oropetium_20150105_04648, Oropetium_20150105_04653, Oropetium_20150105_04655, Oropetium_20150105_04657, Oropetium_20150105_04659, Oropetium_20150105_04663, Oropetium_20150105_04665, Oropetium_20150105_04671, Oropetium_20150105_04672, Oropetium_20150105_04675, Oropetium_20150105_04676, Oropetium_20150105_04677, Oropetium_20150105_04679, Oropetium_20150105_04680, Oropetium_20150105_04681, Oropetium_20150105_04685, Oropetium_20150105_04693, Oropetium_20150105_04694, Oropetium_20150105_04696,
Oropetium_20150105_04698, Oropetium_20150105_04700, Oropetium_20150105_04702, Oropetium_20150105_04704, Oropetium_20150105_04705, Oropetium_20150105_04708, Oropetium_20150105_04709, Oropetium_20150105_04711, Oropetium_20150105_04716, Oropetium_20150105_04718, Oropetium_20150105_04722, Oropetium_20150105_04726, Oropetium_20150105_04731, Oropetium_20150105_04736, Oropetium_20150105_04741, Oropetium_20150105_04744, Oropetium_20150105_04757, Oropetium_20150105_04760, Oropetium_20150105_04766, Oropetium_20150105_04768, Oropetium_20150105_04769, Oropetium_20150105_04774, Oropetium_20150105_04775, Oropetium_20150105_04778, Oropetium_20150105_04781
